Xylan degradation in Streptomyces roseirectus

Class: Glycan degradation. Proteins placed by automatic annotation (unreviewed entries).

Other members. Genes: IAG44_23690 (A0A7H0IT06)
